EMBL GEMs Streptobacillus notomytis KWG2: Pyruvate metabolism
Organism: Streptobacillus notomytis KWG2
11 reactions and 7 genes.
The model file names no subsystems; reactions are grouped by the subsystem or pathway that their identifiers have in BiGG, VMH, KEGG or MetaCyc, so a group may be only a fragment of its pathway.

1. Acetate kinase (ACKr), EC 2.7.2.15
   Acetate + ATP <-> Acetyl phosphate + ADP  (cytosol)
   Genes: WP_073507793.1

2. Phosphotransacetylase (PTAr), EC 2.3.1.8
   Acetyl-CoA + Phosphate <-> Acetyl phosphate + CoA  (cytosol)
   Genes: WP_073507794.1

3. Aldose reductase (acetol) (ALR3)
   Acetol + H+ + NADPH -> (S)-Propane-1,2-diol + NADP+  (cytosol)

4. D-lactate dehydrogenase (LDH_D), EC 1.1.1.28
   D-Lactate + NAD+ <-> H+ + NADH + Pyruvate  (cytosol)
   Genes: WP_073508184.1

5. Pyruvate formate lyase (PFL), EC 2.3.1.54
   CoA + Pyruvate -> Acetyl-CoA + Formate  (cytosol)
   Genes: WP_073508310.1 or (WP_066900187.1 and WP_073508310.1)

6. Acetaldehyde dehydrogenase (acetylating) (ACALD), EC 1.2.1.10
   Acetaldehyde + CoA + NAD+ <-> Acetyl-CoA + H+ + NADH  (cytosol)
   Genes: WP_073507671.1

7. Acetaldehyde dehydrogenase (ADHEr)
   Acetyl-CoA + 2 H+ + 2 NADH -> CoA + Ethanol + 2 NAD+  (cytosol)
   Genes: WP_073507671.1

8. Alcohol dehydrogenase (ethanol) (ALCD2x), EC 1.1.1.71
   Ethanol + NAD+ <-> Acetaldehyde + H+ + NADH  (cytosol)
   Genes: WP_066900753.1 or WP_073507671.1

9. Alcohol dehydrogenase  reverse rxn  acetaldehyde   ethanol (ALCD2ir), EC 1.1.1.71
   Acetaldehyde + H+ + NADH -> Ethanol + NAD+  (cytosol)
   Genes: WP_066900753.1

10. Succinyl-CoA:acetate CoA transferase (SUCOAACTr), EC 2.8.3.18
   Acetate + Succinyl-CoA <-> Acetyl-CoA + Succinate  (cytosol)

11. Pyruvate Oxidase (2) (POX2)
   H+ + H2O + 1.5 O2 + Phosphate + Pyruvate -> Acetyl phosphate + CO2 + 2 Hydrogen peroxide  (cytosol)